One subsystem of EMBL GEMs Roseateles depolymerans KCTC 42856, a genome-scale metabolic model of Roseateles depolymerans KCTC 42856: 188 reactions and 25 genes (part 1 of 2).
The model file names no subsystems; reactions are grouped by the subsystem or pathway that their identifiers have in BiGG, VMH, KEGG or MetaCyc, so a group may be only a fragment of its pathway.

1. Acyl-(acyl carrier protein):phosphate acyltransferase (C12:0)
   Dodecanoyl-ACP (n-C12:0ACP) + H+ + Phosphate -> Acyl carrier protein + Dodecanoly-phosphate (n-C12:0)  (cytosol)
   Genes: WP_058936430.1 and WP_083525825.1

2. Acyl-phosphate:glycerol-3-phosphate acyltransferase (C12:0)
   Dodecanoly-phosphate (n-C12:0) + Glycerol 3-phosphate -> 1-dodecanoyl-sn-glycerol 3-phosphate + H+ + Phosphate  (cytosol)
   Genes: WP_083525453.1

3. 1-tetradecanoyl-sn-glycerol 3-phosphate O-acyltransferase (n-C12:0), EC 2.3.1.51
   1-dodecanoyl-sn-glycerol 3-phosphate + Dodecanoyl-ACP (n-C12:0ACP) -> Acyl carrier protein + 1,2-didodecanoyl-sn-glycerol 3-phosphate  (cytosol)
   Genes: WP_058936707.1

4. CDP-diacylglycerol synthetase (n-C12:0), EC 2.7.7.41
   CTP + H+ + 1,2-didodecanoyl-sn-glycerol 3-phosphate -> CDP-1,2-didodecanoylglycerol + Diphosphate  (cytosol)
   Genes: WP_058934135.1 or WP_058934356.1

5. Phosphatidylglycerol synthase (n-C12:0), EC 2.7.8.5
   CDP-1,2-didodecanoylglycerol + Glycerol 3-phosphate -> CMP + H+ + Phosphatidylglycerophosphate (didodecanoyl, n-C12:0)  (cytosol)
   Genes: WP_058934837.1

6. Phosphatidylglycerol phosphate phosphatase (n-C14:0), EC 3.1.3.27
   H2O + Phosphatidylglycerophosphate (didodecanoyl, n-C12:0) -> Phosphatidylglycerol (didodecanoyl, n-C12:0) + Phosphate  (cytosol)
   Genes: WP_083526128.1

7. Phosphatidylserine syntase (n-C12:0), EC 2.7.8.8
   CDP-1,2-didodecanoylglycerol + L-Serine -> CMP + H+ + Phosphatidylserine (didodecanoyl, n-C12:0)  (cytosol)
   Genes: WP_058934301.1

8. Phosphatidylserine decarboxylase (n-C12:0), EC 4.1.1.65
   H+ + Phosphatidylserine (didodecanoyl, n-C12:0) -> CO2 + Phosphatidylethanolamine (didodecanoyl, n-C12:0)  (cytosol)
   Genes: WP_083526140.1

9. Phosphatidate phosphatase (n-C12:0)
   H2O + 1,2-didodecanoyl-sn-glycerol 3-phosphate -> 1,2-Diacyl-sn-glycerol (didodecanoyl, n-C12:0) + Phosphate  (cytosol)

10. Diacylglycerol kinase (n-C12:0)
   1,2-Diacyl-sn-glycerol (didodecanoyl, n-C12:0) + ATP -> ADP + H+ + 1,2-didodecanoyl-sn-glycerol 3-phosphate  (cytosol)
   Genes: WP_058934293.1

11. Acyl-(acyl carrier protein):phosphate acyltransferase (C14:0)
   H+ + Myristoyl-ACP (n-C14:0ACP) + Phosphate -> Acyl carrier protein + Tetradecanoyl-phosphate (n-C14:0)  (cytosol)
   Genes: WP_058936430.1 and WP_083525825.1

12. Acyl-phosphate:glycerol-3-phosphate acyltransferase (C14:0)
   Glycerol 3-phosphate + Tetradecanoyl-phosphate (n-C14:0) -> 1-tetradecanoyl-sn-glycerol 3-phosphate + H+ + Phosphate  (cytosol)
   Genes: WP_083525453.1

13. 1-tetradecanoyl-sn-glycerol 3-phosphate O-acyltransferase (n-C14:0), EC 2.3.1.51
   1-tetradecanoyl-sn-glycerol 3-phosphate + Myristoyl-ACP (n-C14:0ACP) -> Acyl carrier protein + 1,2-ditetradecanoyl-sn-glycerol 3-phosphate  (cytosol)
   Genes: WP_058936707.1

14. CDP-diacylglycerol synthetase (n-C14:0), EC 2.7.7.41
   CTP + H+ + 1,2-ditetradecanoyl-sn-glycerol 3-phosphate -> CDP-1,2-ditetradecanoylglycerol + Diphosphate  (cytosol)
   Genes: WP_058934135.1 or WP_058934356.1

15. Phosphatidylglycerol synthase (n-C14:0)
   CDP-1,2-ditetradecanoylglycerol + Glycerol 3-phosphate -> CMP + H+ + Phosphatidylglycerophosphate (ditetradecanoyl, n-C14:0)  (cytosol)
   Genes: WP_058934837.1

16. Phosphatidylglycerol phosphate phosphatase (n-C14:0)
   H2O + Phosphatidylglycerophosphate (ditetradecanoyl, n-C14:0) -> Phosphatidylglycerol (ditetradecanoyl, n-C14:0) + Phosphate  (cytosol)
   Genes: WP_083526128.1

17. Phosphatidylserine syntase (n-C14:0)
   CDP-1,2-ditetradecanoylglycerol + L-Serine -> CMP + H+ + Phosphatidylserine (ditetradecanoyl, n-C14:0)  (cytosol)

18. Phosphatidylserine decarboxylase (n-C14:0)
   H+ + Phosphatidylserine (ditetradecanoyl, n-C14:0) -> CO2 + Phosphatidylethanolamine (ditetradecanoyl, n-C14:0)  (cytosol)
   Genes: WP_083526140.1

19. Phosphatidate phosphatase (n-C14:0)
   H2O + 1,2-ditetradecanoyl-sn-glycerol 3-phosphate -> 1,2-Diacyl-sn-glycerol (ditetradecanoyl, n-C14:0) + Phosphate  (cytosol)

20. Diacylglycerol kinase (n-C14:0)
   1,2-Diacyl-sn-glycerol (ditetradecanoyl, n-C14:0) + ATP -> ADP + H+ + 1,2-ditetradecanoyl-sn-glycerol 3-phosphate  (cytosol)
   Genes: WP_058934293.1

21. Acyl-(acyl carrier protein):phosphate acyltransferase (C14:1)
   H+ + Phosphate + Cis-tetradec-7-enoyl-[acyl-carrier protein] (n-C14:1) -> Acyl carrier protein + Tetradecanoyl-phosphate (n-C14:1)  (cytosol)
   Genes: WP_058936430.1 and WP_083525825.1

22. Acyl-phosphate:glycerol-3-phosphate acyltransferase (C14:1)
   Glycerol 3-phosphate + Tetradecanoyl-phosphate (n-C14:1) -> 1-tetradec-7-enoyl-sn-glycerol 3-phosphate + H+ + Phosphate  (cytosol)
   Genes: WP_083525453.1

23. 1-tetradec-7-enoyl-sn-glycerol 3-phosphate O-acyltransferase (n-C14:1), EC 2.3.1.51
   1-tetradec-7-enoyl-sn-glycerol 3-phosphate + Cis-tetradec-7-enoyl-[acyl-carrier protein] (n-C14:1) -> Acyl carrier protein + 1,2-ditetradec-7-enoyl-sn-glycerol 3-phosphate  (cytosol)
   Genes: WP_058936707.1

24. CDP-diacylglycerol synthetase (n-C14:1), EC 2.7.7.41
   CTP + H+ + 1,2-ditetradec-7-enoyl-sn-glycerol 3-phosphate -> CDP-1,2-ditetradec-7-enoylglycerol + Diphosphate  (cytosol)
   Genes: WP_058934135.1 or WP_058934356.1

25. Phosphatidylglycerol synthase (n-C14:1)
   CDP-1,2-ditetradec-7-enoylglycerol + Glycerol 3-phosphate -> CMP + H+ + Phosphatidylglycerophosphate (ditetradec-7-enoyl, n-C14:1)  (cytosol)
   Genes: WP_058934837.1

26. Phosphatidylglycerol phosphate phosphatase (n-C14:1)
   H2O + Phosphatidylglycerophosphate (ditetradec-7-enoyl, n-C14:1) -> Phosphatidylglycerol (ditetradec-7-enoyl, n-C14:1) + Phosphate  (cytosol)
   Genes: WP_083526128.1

27. Phosphatidylserine syntase (n-C14:1)
   CDP-1,2-ditetradec-7-enoylglycerol + L-Serine -> CMP + H+ + Phosphatidylserine (ditetradec-7-enoyl, n-C14:1)  (cytosol)

28. Phosphatidylserine decarboxylase (n-C14:1)
   H+ + Phosphatidylserine (ditetradec-7-enoyl, n-C14:1) -> CO2 + Phosphatidylethanolamine (ditetradec-7-enoyl, n-C14:1)  (cytosol)
   Genes: WP_083526140.1

29. Phosphatidate phosphatase (n-C14:1)
   H2O + 1,2-ditetradec-7-enoyl-sn-glycerol 3-phosphate -> 1,2-Diacyl-sn-glycerol (ditetradec-7-enoyl, n-C14:1) + Phosphate  (cytosol)

30. Diacylglycerol kinase (n-C14:1)
   1,2-Diacyl-sn-glycerol (ditetradec-7-enoyl, n-C14:1) + ATP -> ADP + H+ + 1,2-ditetradec-7-enoyl-sn-glycerol 3-phosphate  (cytosol)
   Genes: WP_058934293.1

31. Acyl-(acyl carrier protein):phosphate acyltransferase (C16:0)
   H+ + Palmitoyl-ACP (n-C16:0ACP) + Phosphate -> Acyl carrier protein + Hexadecanoyl-phosphate (n-C16:0)  (cytosol)
   Genes: WP_058936430.1 and WP_083525825.1

32. Acyl-phosphate:glycerol-3-phosphate acyltransferase (C16:0)
   Glycerol 3-phosphate + Hexadecanoyl-phosphate (n-C16:0) -> 1-hexadecanoyl-sn-glycerol 3-phosphate + H+ + Phosphate  (cytosol)
   Genes: WP_083525453.1

33. 1-hexadecanoyl-sn-glycerol 3-phosphate O-acyltransferase (n-C16:0), EC 2.3.1.51
   1-hexadecanoyl-sn-glycerol 3-phosphate + Palmitoyl-ACP (n-C16:0ACP) -> Acyl carrier protein + 1,2-dihexadecanoyl-sn-glycerol 3-phosphate  (cytosol)
   Genes: WP_058935967.1 or WP_058936505.1 or WP_058936707.1

34. CDP-diacylglycerol synthetase (n-C16:0), EC 2.7.7.41
   CTP + H+ + 1,2-dihexadecanoyl-sn-glycerol 3-phosphate -> CDP-1,2-dihexadecanoylglycerol + Diphosphate  (cytosol)
   Genes: WP_058934135.1 or WP_058934356.1

35. CDPPT160
   CDP-1,2-dihexadecanoylglycerol + Myo-Inositol -> CMP + H+ + Phosphatidyl 1D myo inositol  (cytosol)

36. Phosphatidylglycerol synthase (n-C16:0), EC 2.7.8.5
   CDP-1,2-dihexadecanoylglycerol + Glycerol 3-phosphate -> CMP + H+ + Phosphatidylglycerophosphate (dihexadecanoyl, n-C16:0)  (cytosol)
   Genes: WP_058934837.1

37. Phosphatidylglycerol phosphate phosphatase (n-C16:0), EC 3.1.3.27
   H2O + Phosphatidylglycerophosphate (dihexadecanoyl, n-C16:0) -> Phosphatidylglycerol (dihexadecanoyl, n-C16:0) + Phosphate  (cytosol)
   Genes: WP_083526128.1

38. Phosphatidylserine syntase (n-C16:0), EC 2.7.8.8
   CDP-1,2-dihexadecanoylglycerol + L-Serine -> CMP + H+ + Phosphatidylserine (dihexadecanoyl, n-C16:0)  (cytosol)
   Genes: WP_058934301.1

39. Phosphatidylserine decarboxylase (n-C16:0), EC 4.1.1.65
   H+ + Phosphatidylserine (dihexadecanoyl, n-C16:0) -> CO2 + Phosphatidylethanolamine (dihexadecanoyl, n-C16:0)  (cytosol)
   Genes: WP_083526140.1

40. Phosphatidate phosphatase (n-C16:0), EC 3.1.3.4
   H2O + 1,2-dihexadecanoyl-sn-glycerol 3-phosphate -> 1,2-Diacyl-sn-glycerol (dihexadecanoyl, n-C16:0) + Phosphate  (cytosol)
   Genes: WP_083525304.1

41. Diacylglycerol kinase (n-C16:0), EC 2.7.1.107
   1,2-Diacyl-sn-glycerol (dihexadecanoyl, n-C16:0) + ATP -> ADP + H+ + 1,2-dihexadecanoyl-sn-glycerol 3-phosphate  (cytosol)
   Genes: WP_058934293.1

42. Acyl-(acyl carrier protein):phosphate acyltransferase (C16:1)
   H+ + Cis-hexadec-9-enoyl-[acyl-carrier protein] (n-C16:1) + Phosphate -> Acyl carrier protein + Hexadecanoyl-phosphate (n-C16:1)  (cytosol)
   Genes: WP_058936430.1 and WP_083525825.1

43. Acyl-phosphate:glycerol-3-phosphate acyltransferase (C16:1)
   Glycerol 3-phosphate + Hexadecanoyl-phosphate (n-C16:1) -> 1-hexadec-9-enoyl-sn-glycerol 3-phosphate + H+ + Phosphate  (cytosol)
   Genes: WP_083525453.1

44. 1-hexadec-7-enoyl-sn-glycerol 3-phosphate O-acyltransferase (n-C16:1), EC 2.3.1.51
   1-hexadec-9-enoyl-sn-glycerol 3-phosphate + Cis-hexadec-9-enoyl-[acyl-carrier protein] (n-C16:1) -> Acyl carrier protein + 1,2-dihexadec-9-enoyl-sn-glycerol 3-phosphate  (cytosol)
   Genes: WP_058935967.1 or WP_058936707.1

45. CDP-diacylglycerol synthetase (n-C16:1), EC 2.7.7.41
   CTP + H+ + 1,2-dihexadec-9-enoyl-sn-glycerol 3-phosphate -> CDP-1,2-dihexadec-9-enoylglycerol + Diphosphate  (cytosol)
   Genes: WP_058934135.1 or WP_058934356.1

46. Phosphatidylglycerol synthase (n-C16:1), EC 2.7.8.5
   CDP-1,2-dihexadec-9-enoylglycerol + Glycerol 3-phosphate -> CMP + H+ + Phosphatidylglycerophosphate (dihexadec-9-enoyl, n-C16:1)  (cytosol)
   Genes: WP_058934837.1

47. Phosphatidylglycerol phosphate phosphatase (n-C16:1), EC 3.1.3.27
   H2O + Phosphatidylglycerophosphate (dihexadec-9-enoyl, n-C16:1) -> Phosphatidylglycerol (dihexadec-9-enoyl, n-C16:1) + Phosphate  (cytosol)
   Genes: WP_083526128.1

48. Phosphatidylserine syntase (n-C16:1), EC 2.7.8.8
   CDP-1,2-dihexadec-9-enoylglycerol + L-Serine -> CMP + H+ + Phosphatidylserine (dihexadec-9-enoyl, n-C16:1)  (cytosol)
   Genes: WP_058934301.1

49. Phosphatidylserine decarboxylase (n-C16:1), EC 4.1.1.65
   H+ + Phosphatidylserine (dihexadec-9-enoyl, n-C16:1) -> CO2 + Phosphatidylethanolamine (dihexadec-9enoyl, n-C16:1)  (cytosol)
   Genes: WP_083526140.1

50. Acyl-(acyl carrier protein):phosphate acyltransferase (C18:0)
   H+ + Octadecanoyl-ACP (n-C18:0ACP) + Phosphate -> Acyl carrier protein + Octadecanoyl-phosphate (n-C18:0)  (cytosol)
   Genes: WP_058936430.1 and WP_083525825.1

51. Acyl-phosphate:glycerol-3-phosphate acyltransferase (C18:0)
   Glycerol 3-phosphate + Octadecanoyl-phosphate (n-C18:0) -> 1-octadecanoyl-sn-glycerol 3-phosphate + H+ + Phosphate  (cytosol)
   Genes: WP_083525453.1

52. 1-octadecanoyl-sn-glycerol 3-phosphate O-acyltransferase (n-C18:0), EC 2.3.1.51
   1-octadecanoyl-sn-glycerol 3-phosphate + Octadecanoyl-ACP (n-C18:0ACP) -> Acyl carrier protein + 1,2-dioctadecanoyl-sn-glycerol 3-phosphate  (cytosol)
   Genes: WP_058935967.1 or WP_058936707.1

53. CDP-diacylglycerol synthetase (n-C18:0), EC 2.7.7.41
   CTP + H+ + 1,2-dioctadecanoyl-sn-glycerol 3-phosphate -> CDP-1,2-dioctadecanoylglycerol + Diphosphate  (cytosol)
   Genes: WP_058934135.1 or WP_058934356.1

54. Phosphatidylglycerol synthase (n-C18:0), EC 2.7.8.5
   CDP-1,2-dioctadecanoylglycerol + Glycerol 3-phosphate -> CMP + H+ + Phosphatidylglycerophosphate (dioctadecanoyl, n-C18:0)  (cytosol)
   Genes: WP_058934837.1

55. Phosphatidylglycerol phosphate phosphatase (n-C18:0), EC 3.1.3.27
   H2O + Phosphatidylglycerophosphate (dioctadecanoyl, n-C18:0) -> Phosphatidylglycerol (dioctadecanoyl, n-C18:0) + Phosphate  (cytosol)
   Genes: WP_083526128.1

56. Phosphatidylserine syntase (n-C18:0), EC 2.7.8.8
   CDP-1,2-dioctadecanoylglycerol + L-Serine -> CMP + H+ + Phosphatidylserine (dioctadecanoyl, n-C18:0)  (cytosol)
   Genes: WP_058934301.1

57. Phosphatidylserine decarboxylase (n-C18:0), EC 4.1.1.65
   H+ + Phosphatidylserine (dioctadecanoyl, n-C18:0) -> CO2 + Phosphatidylethanolamine (dioctadecanoyl, n-C18:0)  (cytosol)
   Genes: WP_083526140.1

58. Phosphatidate phosphatase (n-C18:0)
   H2O + 1,2-dioctadecanoyl-sn-glycerol 3-phosphate -> 1,2-Diacyl-sn-glycerol (dioctadecanoyl, n-C18:0) + Phosphate  (cytosol)

59. Diacylglycerol kinase (n-C18:0)
   1,2-Diacyl-sn-glycerol (dioctadecanoyl, n-C18:0) + ATP -> ADP + H+ + 1,2-dioctadecanoyl-sn-glycerol 3-phosphate  (cytosol)
   Genes: WP_058934293.1

60. Acyl-(acyl carrier protein):phosphate acyltransferase (C18:1)
   H+ + Cis-octadec-11-enoyl-[acyl-carrier protein] (n-C18:1) + Phosphate -> Acyl carrier protein + Octadecanoyl-phosphate (n-C18:1)  (cytosol)
   Genes: WP_058936430.1 and WP_083525825.1

61. Acyl-phosphate:glycerol-3-phosphate acyltransferase (C18:1)
   Glycerol 3-phosphate + Octadecanoyl-phosphate (n-C18:1) -> 1-octadec-11-enoyl-sn-glycerol 3-phosphate + H+ + Phosphate  (cytosol)
   Genes: WP_083525453.1

62. 1-octadec-7-enoyl-sn-glycerol 3-phosphate O-acyltransferase (n-C18:1), EC 2.3.1.51
   1-octadec-11-enoyl-sn-glycerol 3-phosphate + Cis-octadec-11-enoyl-[acyl-carrier protein] (n-C18:1) -> Acyl carrier protein + 1,2-dioctadec-11-enoyl-sn-glycerol 3-phosphate  (cytosol)
   Genes: WP_058935967.1 or WP_058936707.1

63. CDP-diacylglycerol synthetase (n-C18:1), EC 2.7.7.41
   CTP + H+ + 1,2-dioctadec-11-enoyl-sn-glycerol 3-phosphate -> CDP-1,2-dioctadec-11-enoylglycerol + Diphosphate  (cytosol)
   Genes: WP_058934135.1 or WP_058934356.1

64. Phosphatidylglycerol synthase (n-C18:1), EC 2.7.8.5
   CDP-1,2-dioctadec-11-enoylglycerol + Glycerol 3-phosphate -> CMP + H+ + Phosphatidylglycerophosphate (dioctadec-11-enoyl, n-C18:1)  (cytosol)
   Genes: WP_058934837.1

65. Phosphatidylglycerol phosphate phosphatase (n-C18:1), EC 3.1.3.27
   H2O + Phosphatidylglycerophosphate (dioctadec-11-enoyl, n-C18:1) -> Phosphatidylglycerol (dioctadec-11-enoyl, n-C18:1) + Phosphate  (cytosol)
   Genes: WP_083526128.1

66. Phosphatidylserine syntase (n-C18:1), EC 2.7.8.8
   CDP-1,2-dioctadec-11-enoylglycerol + L-Serine -> CMP + H+ + Phosphatidylserine (dioctadec-11-enoyl, n-C18:1)  (cytosol)
   Genes: WP_058934301.1

67. Phosphatidylserine decarboxylase (n-C18:1), EC 4.1.1.65
   H+ + Phosphatidylserine (dioctadec-11-enoyl, n-C18:1) -> CO2 + Phosphatidylethanolamine (dioctadec-11-enoyl, n-C18:1)  (cytosol)
   Genes: WP_083526140.1

68. Phosphatidate phosphatase (n-C18:1)
   H2O + 1,2-dioctadec-11-enoyl-sn-glycerol 3-phosphate -> 1,2-Diacyl-sn-glycerol (dioctadec-11-enoyl, n-C18:1) + Phosphate  (cytosol)

69. Diacylglycerol kinase (n-C18:1)
   1,2-Diacyl-sn-glycerol (dioctadec-11-enoyl, n-C18:1) + ATP -> ADP + H+ + 1,2-dioctadec-11-enoyl-sn-glycerol 3-phosphate  (cytosol)
   Genes: WP_058934293.1

70. Diacylglycerol kinase (n-C16:1)
   1,2-Diacyl-sn-glycerol (dihexadec-9-enoyl, n-C16:1) + ATP -> ADP + H+ + 1,2-dihexadec-9-enoyl-sn-glycerol 3-phosphate  (cytosol)
   Genes: WP_058934293.1

71. Glycerophosphodiester phosphodiesterase (Glycerophosphocholine), EC 3.1.4.46
   Sn-Glycero-3-phosphocholine + H2O -> Choline + Glycerol 3-phosphate + H+  (cytosol)
   Genes: WP_058936396.1

72. Glycerol-3-phosphate acyltransferase (C16:0), EC 2.3.1.15
   Glycerol 3-phosphate + Palmitoyl-ACP (n-C16:0ACP) -> 1-hexadecanoyl-sn-glycerol 3-phosphate + Acyl carrier protein  (cytosol)
   Genes: WP_083525588.1

73. Glycerol-3-phosphate acyltransferase (C16:1), EC 2.3.1.15
   Glycerol 3-phosphate + Cis-hexadec-9-enoyl-[acyl-carrier protein] (n-C16:1) -> 1-hexadec-9-enoyl-sn-glycerol 3-phosphate + Acyl carrier protein  (cytosol)
   Genes: WP_083525588.1

74. Glycerol-3-phosphate acyltransferase (C18:0), EC 2.3.1.15
   Glycerol 3-phosphate + Octadecanoyl-ACP (n-C18:0ACP) -> 1-octadecanoyl-sn-glycerol 3-phosphate + Acyl carrier protein  (cytosol)
   Genes: WP_083525588.1

75. Glycerol-3-phosphate acyltransferase (C18:1), EC 2.3.1.15
   Glycerol 3-phosphate + Cis-octadec-11-enoyl-[acyl-carrier protein] (n-C18:1) -> 1-octadec-11-enoyl-sn-glycerol 3-phosphate + Acyl carrier protein  (cytosol)
   Genes: WP_083525588.1

76. Glycerol-3-phosphate dehydrogenase (NAD), EC 1.1.1.94
   Glycerol 3-phosphate + NAD+ <-> Dihydroxyacetone phosphate + H+ + NADH  (cytosol)
   Genes: WP_058935332.1

77. Glycerol-3-phosphate dehydrogenase (NADP), EC 1.1.1.94
   Dihydroxyacetone phosphate + H+ + NADPH -> Glycerol 3-phosphate + NADP+  (cytosol)
   Genes: WP_058937592.1

78. Glycerophosphodiester phosphodiesterase (Glycerophosphoserine), EC 3.1.4.46
   Glycerophosphoserine + H2O -> Glycerol 3-phosphate + H+ + L-Serine  (cytosol)
   Genes: WP_058936396.1

79. Glycerophosphodiester phosphodiesterase (Glycerophosphoglycerol), EC 3.1.4.46
   Glycerophosphoglycerol + H2O -> Glycerol + Glycerol 3-phosphate + H+  (cytosol)
   Genes: WP_058936396.1

80. Glycerophosphodiester phosphodiesterase (Glycerophosphoinositol), EC 3.1.4.44
   Sn-Glycero-3-phospho-1-inositol + H2O -> Glycerol 3-phosphate + H+ + Myo-Inositol  (cytosol)
   Genes: WP_058936396.1

81. Lysophospholipase L2 (2-acylglycerophosphotidate, n-C12:0), EC 3.1.1.5
   2-dodecanoyl-sn-glycerol 3-phosphate + H2O -> Dodecanoate (n-C12:0) + Glycerol 3-phosphate + 2 H+  (cytosol)

82. 2-acyl-glycerophospho-ethanolamine acyltransferase (n-C12:0)
   2-Acyl-sn-glycero-3-phosphoethanolamine (n-C12:0) + ATP + Dodecanoate (n-C12:0) -> AMP + Phosphatidylethanolamine (didodecanoyl, n-C12:0) + Diphosphate  (cytosol)
   Genes: WP_058933272.1

83. 2-acyl-glycerophospho-glycerol acyltransferase (n-C12:0)
   2-Acyl-sn-glycero-3-phosphoglycerol (n-C12:0) + ATP + Dodecanoate (n-C12:0) -> AMP + Phosphatidylglycerol (didodecanoyl, n-C12:0) + Diphosphate  (cytosol)
   Genes: WP_058933272.1

84. Lysophospholipase L2 (2-acylglycerophosphotidate, n-C14:0), EC 3.1.1.5
   2-tetradecanoyl-sn-glycerol 3-phosphate + H2O -> Glycerol 3-phosphate + 2 H+ + Tetradecanoate (n-C14:0)  (cytosol)

85. 2-acyl-glycerophospho-ethanolamine acyltransferase (n-C14:0)
   2-Acyl-sn-glycero-3-phosphoethanolamine (n-C14:0) + ATP + Tetradecanoate (n-C14:0) -> AMP + Phosphatidylethanolamine (ditetradecanoyl, n-C14:0) + Diphosphate  (cytosol)
   Genes: WP_058933272.1

86. 2-acyl-glycerophospho-glycerol acyltransferase (n-C14:0)
   2-Acyl-sn-glycero-3-phosphoglycerol (n-C14:0) + ATP + Tetradecanoate (n-C14:0) -> AMP + Phosphatidylglycerol (ditetradecanoyl, n-C14:0) + Diphosphate  (cytosol)
   Genes: WP_058933272.1

87. Lysophospholipase L2 (2-acylglycerophosphotidate, n-C14:1), EC 3.1.1.5
   2-tetradec-7-enoyl-sn-glycerol 3-phosphate + H2O -> Glycerol 3-phosphate + 2 H+ + Tetradecenoate (n-C14:1)  (cytosol)

88. 2-acyl-glycerophospho-ethanolamine acyltransferase (n-C14:1)
   2-Acyl-sn-glycero-3-phosphoethanolamine (n-C14:1) + ATP + Tetradecenoate (n-C14:1) -> AMP + Phosphatidylethanolamine (ditetradec-7-enoyl, n-C14:1) + Diphosphate  (cytosol)
   Genes: WP_058933272.1

89. 2-acyl-glycerophospho-glycerol acyltransferase (n-C14:1)
   2-Acyl-sn-glycero-3-phosphoglycerol (n-C14:1) + ATP + Tetradecenoate (n-C14:1) -> AMP + Phosphatidylglycerol (ditetradec-7-enoyl, n-C14:1) + Diphosphate  (cytosol)
   Genes: WP_058933272.1

90. Lysophospholipase L2 (2-acylglycerophosphotidate, n-C16:0), EC 3.1.1.5
   2-hexadecanoyl-sn-glycerol 3-phosphate + H2O -> Glycerol 3-phosphate + 2 H+ + Hexadecanoate (n-C16:0)  (cytosol)

91. 2-acyl-glycerophospho-ethanolamine acyltransferase (n-C16:0), EC 2.3.1.40
   2-Acyl-sn-glycero-3-phosphoethanolamine (n-C16:0) + ATP + Hexadecanoate (n-C16:0) -> AMP + Phosphatidylethanolamine (dihexadecanoyl, n-C16:0) + Diphosphate  (cytosol)
   Genes: WP_058933272.1

92. 2-acyl-glycerophospho-glycerol acyltransferase (n-C16:0)
   2-Acyl-sn-glycero-3-phosphoglycerol (n-C16:0) + ATP + Hexadecanoate (n-C16:0) -> AMP + Phosphatidylglycerol (dihexadecanoyl, n-C16:0) + Diphosphate  (cytosol)
   Genes: WP_058933272.1

93. Lysophospholipase L2 (2-acylglycerophosphotidate, n-C16:1)
   2-hexadec-9-enoyl-sn-glycerol 3-phosphate + H2O -> Glycerol 3-phosphate + 2 H+ + Hexadecenoate (n-C16:1)  (cytosol)

94. 2-acyl-glycerophospho-ethanolamine acyltransferase (n-C16:1)
   2-Acyl-sn-glycero-3-phosphoethanolamine (n-C16:1) + ATP + Hexadecenoate (n-C16:1) -> AMP + Phosphatidylethanolamine (dihexadec-9enoyl, n-C16:1) + Diphosphate  (cytosol)
   Genes: WP_058933272.1

95. 2-acyl-glycerophospho-glycerol acyltransferase (n-C16:1)
   2-Acyl-sn-glycero-3-phosphoglycerol (n-C16:1) + ATP + Hexadecenoate (n-C16:1) -> AMP + Phosphatidylglycerol (dihexadec-9-enoyl, n-C16:1) + Diphosphate  (cytosol)
   Genes: WP_058933272.1

96. Lysophospholipase L2 (2-acylglycerophosphotidate, n-C18:0), EC 3.1.1.5
   2-octadecanoyl-sn-glycerol 3-phosphate + H2O -> Glycerol 3-phosphate + 2 H+ + Octadecanoate (n-C18:0)  (cytosol)

97. 2-acyl-glycerophospho-ethanolamine acyltransferase (n-C18:0), EC 2.3.1.40
   2-Acyl-sn-glycero-3-phosphoethanolamine (n-C18:0) + ATP + Octadecanoate (n-C18:0) -> AMP + Phosphatidylethanolamine (dioctadecanoyl, n-C18:0) + Diphosphate  (cytosol)
   Genes: WP_058933272.1

98. 2-acyl-glycerophospho-glycerol acyltransferase (n-C18:0)
   2-Acyl-sn-glycero-3-phosphoglycerol (n-C18:0) + ATP + Octadecanoate (n-C18:0) -> AMP + Phosphatidylglycerol (dioctadecanoyl, n-C18:0) + Diphosphate  (cytosol)
   Genes: WP_058933272.1

Subsystem: Glycerophospholipid metabolism